Pathway: Folate transport and metabolism - Pogoniulus pusillus (red-fronted tinkerbird)
KEGG pathway ppus04981
Organism: Pogoniulus pusillus (red-fronted tinkerbird) (Eukaryotes > Animals > Birds > other Telluraves)
Derived from the reference map by orthology, which does not show that the pathway is active here.
Only part of this genome's gene assignments is listed here.
Class: Organismal Systems > Digestive system

Genes:
DHFR (135193087): dihydrofolate reductase [K00287; EC 1.5.1.3]
MTHFD1 (135182997): methylenetetrahydrofolate dehydrogenase (NADP+) / methenyltetrahydrofolate cyclohydrolase / formyltetrahydrofolate synthetase [K00288; EC 1.5.1.5, 3.5.4.9, 6.3.4.3]
135193086: betaine-homocysteine S-methyltransferase [K00544; EC 2.1.1.5]
MTR (135183519): 5-methyltetrahydrofolate--homocysteine methyltransferase [K00548; EC 2.1.1.13]
TYMS (135189781): thymidylate synthase [K00560; EC 2.1.1.45]
SHMT2 (135174289): glycine hydroxymethyltransferase [K00600; EC 2.1.2.1]
SHMT1 (135180794): glycine hydroxymethyltransferase [K00600; EC 2.1.2.1]
FPGS (135190131): folylpolyglutamate synthase [K01930; EC 6.3.2.17]
MTHFS (135183194): 5-formyltetrahydrofolate cyclo-ligase [K01934; EC 6.3.3.2]
135182140: solute carrier organic anion transporter family, member 1B [K05043]
135180974: ATP-binding cassette, subfamily C (CFTR/MRP), member 1 [K05665; EC 7.6.2.3]
ABCC2 (135176472): ATP-binding cassette, subfamily C (CFTR/MRP), member 2 [K05666]
ABCC3 (135179098): ATP-binding cassette, subfamily C (CFTR/MRP), member 3 [K05667]
ABCC5 (135186849): ATP-binding cassette, subfamily C (CFTR/MRP), member 5 [K05668]
ABCC4 (135175570): ATP-binding cassette, subfamily C (CFTR/MRP), member 4 [K05673]
135176126: ATP-binding cassette, subfamily G (WHITE), member 2 [K05681]
ABCG2 (135178954): ATP-binding cassette, subfamily G (WHITE), member 2 [K05681]
135175814: folate receptor gamma-like [K13649]
135189415: glutamate carboxypeptidase II (folate hydrolase 1) [K14592; EC 3.4.17.21]
SLC19A1 (135187935): solute carrier family 19 (folate transporter), member 1 [K14609]
SLC46A1 (135187573): MFS transporter, PCFT/HCP family, solute carrier family 46 (folate transporter), member 1 [K14613]
MTHFR (135190648): methylenetetrahydrofolate reductase (NADPH) [K25004; EC 1.5.1.53]
